Organism: Zoysia japonica ssp. nagirizaki
Source: MapMan bin assignment (PLAZA 5.0)

Genes assigned to this bin (2):
- Zjn_sc00049.1.g00980.1.sm.mkhc
- Zjn_sc00067.1.g03450.1.sm.mkhc

MapMan bin: Protein modification > tyrosine sulfation > tyrosyl protein sulfotransferase
Identifier: 18.6.1
Parent bin: Protein modification > tyrosine sulfation
